Lipopolysaccharide biosynthesis - Pseudomonas soli
KEGG pathway pmos00540
Organism: Pseudomonas soli (Prokaryotes > Bacteria > other Gammaproteobacteria > Pseudomonas)
Genes are placed on KEGG's reference pathway by orthology. The organism may not use every step.
Only part of this genome's gene assignments is listed here.
Class: Metabolism > Glycan biosynthesis and metabolism

Reactions
UDP-N-acetyl-alpha-D-glucosamine => UDP-3-O-(3-hydroxytetradecanoyl)-N-acetylglucosamine. (3R)-3-Hydroxytetradecanoyl-[acyl-carrier protein] + UDP-N-acetyl-alpha-D-glucosamine <=> Acyl-carrier protein + UDP-3-O-(3-hydroxytetradecanoyl)-N-acetylglucosamine (R04567, EC 2.3.1.129). Catalysed by UDP-N-acetylglucosamine acyltransferase: O165_017305.
Lipid A disaccharide => 2,3,2'3'-Tetrakis(3-hydroxytetradecanoyl)-D-glucosaminyl-1,6-beta-D-glucosamine 1,4'-bisphosphate. ATP + Lipid A disaccharide <=> ADP + 2,3,2'3'-Tetrakis(3-hydroxytetradecanoyl)-D-glucosaminyl-1,6-beta-D-glucosamine 1,4'-bisphosphate (R04657, EC 2.7.1.130). Catalysed by tetraacyldisaccharide 4'-kinase: O165_003630.
2,3,2'3'-Tetrakis(3-hydroxytetradecanoyl)-D-glucosaminyl-1,6-beta-D-glucosamine 1,4'-bisphosphate => 3-Deoxy-D-manno-octulosonyl-lipid IV(A). 2,3,2'3'-Tetrakis(3-hydroxytetradecanoyl)-D-glucosaminyl-1,6-beta-D-glucosamine 1,4'-bisphosphate + CMP-3-deoxy-D-manno-octulosonate <=> 3-Deoxy-D-manno-octulosonyl-lipid IV(A) + CMP (R04658, EC 2.4.99.12). Catalysed by 3-deoxy-D-manno-octulosonic-acid transferase: O165_020370.
3-Deoxy-D-manno-octulosonyl-lipid IV(A) => KDO2-lipid IVA. 3-Deoxy-D-manno-octulosonyl-lipid IV(A) + CMP-3-deoxy-D-manno-octulosonate <=> KDO2-lipid IVA + CMP (R05074, EC 2.4.99.13). Catalysed by 3-deoxy-D-manno-octulosonic-acid transferase: O165_020370.
1-Dephospho-KDO2-lipid A => 1-PEtN-KDO2-lipid A. Phosphatidylethanolamine + 1-Dephospho-KDO2-lipid A <=> Diacylglycerol + 1-PEtN-KDO2-lipid A (R12202, EC 2.7.8.43). Catalysed by lipid A ethanolaminephosphotransferase: O165_023650.
KDO2-lipid A => KDO2-lipid A 1-(2-aminoethyl diphosphate). Phosphatidylethanolamine + KDO2-lipid A <=> Diacylglycerol + KDO2-lipid A 1-(2-aminoethyl diphosphate) (R11555, EC 2.7.8.43). Catalysed by lipid A ethanolaminephosphotransferase: O165_023650.
KDO2-lipid A 1-(2-aminoethyl diphosphate) => KDO2-lipid A 1,4'-bis(2-aminoethyl diphosphate). Phosphatidylethanolamine + KDO2-lipid A 1-(2-aminoethyl diphosphate) <=> Diacylglycerol + KDO2-lipid A 1,4'-bis(2-aminoethyl diphosphate) (R11557, EC 2.7.8.43). Catalysed by lipid A ethanolaminephosphotransferase: O165_023650.
3-Deoxy-D-manno-octulosonyl-lipid IV(A) + CMP-3-deoxy-D-manno-octulosonate <=> Di[3-deoxy-D-manno-octulosonyl]-lipid IV(A) + CMP (R06285, EC 2.4.99.13). Catalysed by 3-deoxy-D-manno-octulosonic-acid transferase: O165_020370.

Other genes on the map
O165_025645: glucosyltransferase I RfaG [K02844; EC 2.4.1.-]
O165_001905: hypothetical protein [K19353; EC 2.7.8.-]
